# Phenylalanine metabolism - Infirmifilum lucidum
KEGG pathway thel00360
Organism: Infirmifilum lucidum (Prokaryotes > Archaea > Thermoproteota > Infirmifilum)
Genes are placed on KEGG's reference pathway by orthology. The organism may not use every step.
Only part of this genome's gene assignments is listed here.
Class: Metabolism > Amino acid metabolism

[Reactions]
Phenylacetyl-CoA => 2-(1,2-Epoxy-1,2-dihydrophenyl)acetyl-CoA. Phenylacetyl-CoA + Oxygen + NADPH + H+ <=> 2-(1,2-Epoxy-1,2-dihydrophenyl)acetyl-CoA + H2O + NADP+ (R09838, EC 1.14.13.149). Catalysed by ring-1,2-phenylacetyl-CoA epoxidase subunit PaaB: IG193_06835.
Phenylpyruvate <=> L-Phenylalanine. L-Phenylalanine + 2-Oxoglutarate <=> Phenylpyruvate + L-Glutamate (R00694, EC 2.6.1.1). Catalysed by aspartate aminotransferase: IG193_06335, IG193_07160.
